Organism: Sorghum bicolor

Inferred computationally, by protein orthology, from the curated rice pathway; names of forms and residue numbers follow that pathway's proteins.

Steps:

(1) sulfate+ATP->diphosphate+adenosine 5'-phosphosulfate
Inputs: ATP + SO4(2-)
Outputs: APS + diphosphate
Compartment: plastid stroma
Enzyme or catalyst: sulfate adenylyltransferase, sulfate adenylyltransferase (ATP) activity (EC 2.7.7.4)
Where:
  SO4(2-) = sulfate
  APS = 5'-adenylyl sulfate(2-)
  sulfate adenylyltransferase = any of LOC8060484, LOC8080261

Members (2): LOC8060484, LOC8080261

Pathway: Sulfate activation for sulfonation
Plant Reactome R-SBI-1119529; GO: 3'-phosphoadenosine 5'-phosphosulfate biosynthetic process (GO:0050428)

Part of: Inorganic nutrients metabolism